# Protein homeostasis > ubiquitin-proteasome system > ubiquitin-fold protein conjugation > UFM conjugation > UFM-conjugation E2 protein

Organism: Sequoiadendron giganteum
Source: MapMan bin assignment (PLAZA 5.0)

Genes assigned to this bin (1):
- SEGI_29138

Identifier: 19.2.2.6.3
Parent bin: Protein homeostasis > ubiquitin-proteasome system > ubiquitin-fold protein conjugation > UFM conjugation
